MapMan bin: Coenzyme metabolism > NAD/NADP biosynthesis > de-novo pathway > aspartate oxidase
Species: Micromonas commoda
Database: MapMan bin assignment (PLAZA 5.0)
Identifier: 7.9.1.1
Parent bin: Coenzyme metabolism > NAD/NADP biosynthesis > de-novo pathway

Genes assigned to this bin (1):
- MCO06G058
